L-histidine biosynthesis in Mycolicibacterium arabiense

Class: Amino-acid biosynthesis. Proteins placed by automatic annotation (unreviewed entries).

Sub-pathway: L-histidine from 5-phospho-alpha-D-ribose 1-diphosphate
Step 1 of 9: ATP phosphoribosyltransferase (EC 2.4.2.17). Genes: hisG (MARA_05890, A0A7I7RSH2)
  1-(5-phospho-beta-D-ribosyl)-ATP + diphosphate = 5-phospho-alpha-D-ribose 1-diphosphate + ATP [RHEA:18473]
Step 2 of 9: phosphoribosyl-ATP diphosphatase (EC 3.6.1.31). Genes: hisE (MARA_05880, A0A7I7RSG8)
  1-(5-phospho-beta-D-ribosyl)-ATP + H2O = 1-(5-phospho-beta-D-ribosyl)-5'-AMP + diphosphate + H(+) [RHEA:22828]
Step 3 of 9: phosphoribosyl-AMP cyclohydrolase (EC 3.5.4.19); phosphoribosyl-ATP diphosphatase (EC 3.6.1.31). Genes: hisI (MARA_12550, A0A7I7RTA2)
  1-(5-phospho-beta-D-ribosyl)-5'-AMP + H2O = 1-(5-phospho-beta-D-ribosyl)-5-[(5-phospho-beta-D-ribosylamino)methylideneamino]imidazole-4-carboxamide [RHEA:20049]
  1-(5-phospho-beta-D-ribosyl)-ATP + H2O = 1-(5-phospho-beta-D-ribosyl)-5'-AMP + diphosphate + H(+) [RHEA:22828]
Step 4 of 9: 1-(5-phosphoribosyl)-5-[(5-phosphoribosylamino)methylideneamino]imidazole-4-carboxamide isomerase (EC 5.3.1.16); phosphoribosylanthranilate isomerase (EC 5.3.1.24). Genes: priA_1 (MARA_12580, A0A7I7RU98)
  1-(5-phospho-beta-D-ribosyl)-5-[(5-phospho-beta-D-ribosylamino)methylideneamino]imidazole-4-carboxamide = 5-[(5-phospho-1-deoxy-D-ribulos-1-ylimino)methylamino]-1-(5-phospho-beta-D-ribosyl)imidazole-4-carboxamide [RHEA:15469]
  N-(5-phospho-beta-D-ribosyl)anthranilate = 1-(2-carboxyphenylamino)-1-deoxy-D-ribulose 5-phosphate [RHEA:21540]
Step 5 of 9: imidazole glycerol-phosphate synthase (EC 4.3.2.10). Genes: hisF (MARA_12560, A0A7I7RT48)
  5-[(5-phospho-1-deoxy-D-ribulos-1-ylimino)methylamino]-1-(5-phospho-beta-D-ribosyl)imidazole-4-carboxamide + L-glutamine = D-erythro-1-(imidazol-4-yl)glycerol 3-phosphate + 5-amino-1-(5-phospho-beta-D-ribosyl)imidazole-4-carboxamide + L-glutamate + H(+) [RHEA:24793]
Step 5 of 9: imidazole glycerol-phosphate synthase (EC 4.3.2.10); glutaminase (EC 3.5.1.2). Genes: hisH (MARA_12590, A0A7I7RUC5)
  5-[(5-phospho-1-deoxy-D-ribulos-1-ylimino)methylamino]-1-(5-phospho-beta-D-ribosyl)imidazole-4-carboxamide + L-glutamine = D-erythro-1-(imidazol-4-yl)glycerol 3-phosphate + 5-amino-1-(5-phospho-beta-D-ribosyl)imidazole-4-carboxamide + L-glutamate + H(+) [RHEA:24793]
  L-glutamine + H2O = L-glutamate + NH4(+) [RHEA:15889]
Step 6 of 9: imidazoleglycerol-phosphate dehydratase (EC 4.2.1.19). Genes: hisB (MARA_12600, A0A7I7RT55)
  D-erythro-1-(imidazol-4-yl)glycerol 3-phosphate = 3-(imidazol-4-yl)-2-oxopropyl phosphate + H2O [RHEA:11040]
Step 7 of 9: histidinol-phosphate transaminase (EC 2.6.1.9). Genes: hisC (MARA_12610, A0A7I7RT99)
  L-histidinol phosphate + 2-oxoglutarate = 3-(imidazol-4-yl)-2-oxopropyl phosphate + L-glutamate [RHEA:23744]
Step 8 of 9: histidinol-phosphatase (EC 3.1.3.15). Genes: MARA_22620 (A0A7I7RW02), MARA_59000 (A0A7I7S6E0)
  L-histidinol phosphate + H2O = L-histidinol + phosphate [RHEA:14465]
Step 9 of 9: histidinol dehydrogenase (EC 1.1.1.23). Genes: hisD_1 (MARA_12620, A0A7I7RT65)
  L-histidinol + 2 NAD(+) + H2O = L-histidine + 2 NADH + 3 H(+) [RHEA:20641]

Not placed at a step:
Other members. Genes: hisD_2 (MARA_23200, A0A7I7RW49), hisD_3 (MARA_40130, A0A7I7S3J5)
